Sulfur relay system - Hominenteromicrobium mulieris
KEGG pathway hmb04122
Organism: Hominenteromicrobium mulieris (Prokaryotes > Bacteria > Clostridia > Hominenteromicrobium)
Derived from the reference map by orthology, which does not show that the pathway is active here.
Only part of this genome's gene assignments is listed here.
Class: Genetic Information Processing > Folding, sorting and degradation

[Genes]
- mnmA (ACI0CA_05395): tRNA-uridine 2-sulfurtransferase [K00566; EC 2.8.1.13]
- thiI (ACI0CA_03425): tRNA uracil 4-sulfurtransferase [K03151; EC 2.8.1.4]
